Organism: Zostera marina
Source: MapMan bin assignment (PLAZA 5.0)

Genes assigned to this bin (7):
Zosma01g00380, Zosma01g21870, Zosma03g15900, Zosma04g18220, Zosma05g07790, Zosma05g28670, Zosma05g30150

MapMan bin: Solute transport > carrier-mediated transport > DMT superfamily > NST-TPT group > nucleotide sugar transporter (UAfT)
Identifier: 24.2.1.1.10
Parent bin: Solute transport > carrier-mediated transport > DMT superfamily > NST-TPT group
